7,8-dihydroneopterin triphosphate biosynthesis in Roseovarius faecimaris

Class: Cofactor biosynthesis. Proteins placed by automatic annotation (unreviewed entries).

Sub-pathway: 7,8-dihydroneopterin triphosphate from GTP
Step 1 of 1: GTP cyclohydrolase I (EC 3.5.4.16). Genes: folE2 (EI983_05200, A0A6I6IL01)
  GTP + H2O = 7,8-dihydroneopterin 3'-triphosphate + formate + H(+) [RHEA:17473]
